Pathway: Butanoate metabolism - Legionella lansingensis
KEGG pathway llg00650
Organism: Legionella lansingensis (Prokaryotes > Bacteria > other Gammaproteobacteria > Legionella)
Derived from the reference map by orthology, which does not show that the pathway is active here.
Class: Metabolism > Carbohydrate metabolism

Ketone body biosynthesis, acetyl-CoA => acetoacetate/3-hydroxybutyrate/acetone (module M00088, partly present)
(1) Acetyl-CoA <=> Acetoacetyl-CoA. 2 Acetyl-CoA <=> CoA + Acetoacetyl-CoA (R00238, EC 2.3.1.9). Catalysed by acetyl-CoA C-acetyltransferase: pcaF (44548918_01188), fadI (44548918_01966), paaJ (44548918_02053).
(2) Acetoacetyl-CoA + Acetyl-CoA => (S)-3-Hydroxy-3-methylglutaryl-CoA. Reaction R01978. No gene is listed for this step.
(3) (S)-3-Hydroxy-3-methylglutaryl-CoA => Acetoacetate + Acetyl-CoA. (S)-3-Hydroxy-3-methylglutaryl-CoA <=> Acetyl-CoA + Acetoacetate (R01360, EC 4.1.3.4). Catalysed by hydroxymethylglutaryl-CoA lyase: leuA_2 (44548918_02058).
(4) Acetoacetate <=> (R)-3-Hydroxybutanoate. (R)-3-Hydroxybutanoate + NAD+ <=> Acetoacetate + NADH + H+ (R01361, EC 1.1.1.30). Catalysed by 3-hydroxybutyrate dehydrogenase: bdhA_2 (44548918_01964).
(5) From the product of step 3: Acetoacetate => Acetone. Acetoacetate <=> Acetone + CO2 (R01366, EC 4.1.1.4). Catalysed by acetoacetate decarboxylase: adc (44548918_01965).

Further reactions
Succinate semialdehyde => Succinate. Succinate semialdehyde + NAD+ + H2O <=> Succinate + NADH + H+ (R00713, EC 1.2.1.16). Catalysed by succinate-semialdehyde dehydrogenase / glutarate-semialdehyde dehydrogenase: sad (44548918_01205).
Succinate semialdehyde => Succinate. Succinate semialdehyde + NADP+ + H2O <=> Succinate + NADPH + H+ (R00714, EC 1.2.1.16, 1.2.1.79). Catalysed by succinate-semialdehyde dehydrogenase / glutarate-semialdehyde dehydrogenase: sad.
Acetoacetate => Acetoacetyl-CoA. ATP + Acetoacetate + CoA <=> AMP + Diphosphate + Acetoacetyl-CoA (R01357, EC 6.2.1.16). Catalysed by acetoacetyl-CoA synthetase: acsA (44548918_02062).
Succinate <=> Fumarate. Quinone + Succinate <=> Hydroquinone + Fumarate (R02164, EC 1.3.5.1). Catalysed by succinate dehydrogenase flavoprotein subunit: sdhA (44548918_02448); succinate dehydrogenase iron-sulfur subunit: sdhB (44548918_02447); succinate dehydrogenase cytochrome b subunit: sdhC (44548918_02450); succinate dehydrogenase membrane anchor subunit: sdhD (44548918_02449).
Pyruvate => (S)-2-Acetolactate. (S)-2-Acetolactate + CO2 <=> 2 Pyruvate (R00226, EC 2.2.1.6). Catalysed by acetolactate synthase I/II/III large subunit: budB_1 (44548918_00329), budB_2 (44548918_02638).
Pyruvate => Acetyl-CoA. 2 Reduced ferredoxin + Acetyl-CoA + CO2 + 2 H+ <=> 2 Oxidized ferredoxin + Pyruvate + CoA (R01196, EC 1.2.7.11). Catalysed by 2-oxoglutarate/2-oxoacid ferredoxin oxidoreductase subunit alpha: porA (44548918_00852); 2-oxoglutarate/2-oxoacid ferredoxin oxidoreductase subunit beta: 44548918_00853.
Crotonoyl-CoA <=> (S)-3-Hydroxybutanoyl-CoA. (S)-3-Hydroxybutanoyl-CoA <=> Crotonoyl-CoA + H2O (R03026, EC 4.2.1.150, 4.2.1.17). Catalysed by short-chain-enoyl-CoA hydratase: echA8_2 (44548918_01650); 3-hydroxyacyl-CoA dehydrogenase / enoyl-CoA hydratase / 3-hydroxybutyryl-CoA epimerase: yfcX (44548918_01189).
(S)-3-Hydroxybutanoyl-CoA <=> Acetoacetyl-CoA. (S)-3-Hydroxybutanoyl-CoA + NAD+ <=> Acetoacetyl-CoA + NADH + H+ (R01975, EC 1.1.1.35). Catalysed by 3-hydroxyacyl-CoA dehydrogenase / enoyl-CoA hydratase / 3-hydroxybutyryl-CoA epimerase: yfcX; 3-hydroxyacyl-CoA dehydrogenase: fadB (44548918_01115).
(S)-3-Hydroxybutanoyl-CoA <=> (R)-3-Hydroxybutanoyl-CoA (R03276, EC 5.1.2.3). Catalysed by 3-hydroxyacyl-CoA dehydrogenase / enoyl-CoA hydratase / 3-hydroxybutyryl-CoA epimerase: yfcX.
(R)-3-Hydroxybutanoyl-CoA <=> Acetoacetyl-CoA. (R)-3-Hydroxybutanoyl-CoA + NADP+ <=> Acetoacetyl-CoA + NADPH + H+ (R01977, EC 1.1.1.36). Catalysed by acetoacetyl-CoA reductase: fabG_7 (44548918_02423), fabG_8 (44548918_02424).
(R)-3-Hydroxybutanoyl-CoA <=> Poly-beta-hydroxybutyrate. n (R)-3-Hydroxybutanoyl-CoA <=> Poly-beta-hydroxybutyrate + n CoA (R04254, EC 2.3.1.304). Catalysed by poly[(R)-3-hydroxyalkanoate] polymerase subunit PhaC: phbC_1 (44548918_00037), phbC_2 (44548918_00444), phbC_3 (44548918_02006), phbC_4 (44548918_02419).
